L-isoleucine biosynthesis in Parasphingopyxis marina

Class: Amino-acid biosynthesis. Proteins placed by automatic annotation (unreviewed entries).

Sub-pathway: L-isoleucine from 2-oxobutanoate
Step 1 of 4: acetolactate synthase (EC 2.2.1.6). Genes: ilvN (H6P80_10855, A0A842HZ38), H6P80_10850 (A0A842I2P0)
  2 pyruvate + H(+) = (2S)-2-acetolactate + CO2 [RHEA:25249]
Step 2 of 4: ketol-acid reductoisomerase (NADP(+)) (EC 1.1.1.86); ketol-acid reductoisomerase [NAD(P)(+)] (EC 1.1.1.383). Genes: ilvC (H6P80_10865, A0A842HZX5)
  (2R)-2,3-dihydroxy-3-methylbutanoate + NADP(+) = (2S)-2-acetolactate + NADPH + H(+) [RHEA:22068]
  (2R,3R)-2,3-dihydroxy-3-methylpentanoate + NADP(+) = (S)-2-ethyl-2-hydroxy-3-oxobutanoate + NADPH + H(+) [RHEA:13493]
Step 3 of 4: dihydroxy-acid dehydratase (EC 4.2.1.9). Genes: ilvD (H6P80_08415, A0A842I1K0)
  (2R,3R)-2,3-dihydroxy-3-methylpentanoate = (S)-3-methyl-2-oxopentanoate + H2O [RHEA:27694]
  (2R)-2,3-dihydroxy-3-methylbutanoate = 3-methyl-2-oxobutanoate + H2O [RHEA:24809]
Step 4 of 4: branched-chain-amino-acid transaminase (EC 2.6.1.42). Genes: ilvE (H6P80_12215, A0A842HZJ5)
  L-valine + 2-oxoglutarate = 3-methyl-2-oxobutanoate + L-glutamate [RHEA:24813]
  L-isoleucine + 2-oxoglutarate = (S)-3-methyl-2-oxopentanoate + L-glutamate [RHEA:24801]
  L-leucine + 2-oxoglutarate = 4-methyl-2-oxopentanoate + L-glutamate [RHEA:18321]
